MapMan bin: Protein homeostasis > protein quality control > ribosome-associated chaperone activities > co-chaperone (ZRF)
Species: Cucumis sativus L.
Database: MapMan bin assignment (PLAZA 5.0)
Identifier: 19.1.2.3
Parent bin: Protein homeostasis > protein quality control > ribosome-associated chaperone activities

Genes assigned to this bin (1):
- CsaV3_3G019250
